Glycolysis in Penicillium camemberti FM 013

Class: Carbohydrate degradation. Proteins placed by automatic annotation (unreviewed entries).

Sub-pathway: D-glyceraldehyde 3-phosphate and glycerone phosphate from D-glucose
Step 1 of 4: hexokinase (EC 2.7.1.1). Genes: PCAMFM013_S006g000276 (A0A0G4P5Z2), PCAMFM013_S033g000039 (A0A0G4PRQ4)
  a D-hexose + ATP = a D-hexose 6-phosphate + ADP + H(+) [RHEA:22740]
  D-fructose + ATP = D-fructose 6-phosphate + ADP + H(+) [RHEA:16125]
Step 2 of 4: glucose-6-phosphate isomerase (EC 5.3.1.9). Genes: pgi (PCAMFM013_S002g000470, A0A0G4NX34)
  alpha-D-glucose 6-phosphate = beta-D-fructose 6-phosphate [RHEA:11816]
Step 3 of 4: 6-phosphofructokinase (EC 2.7.1.11). Genes: PCAMFM013_S001g000343 (A0A0G4NTK5)
  beta-D-fructose 6-phosphate + ATP = beta-D-fructose 1,6-bisphosphate + ADP + H(+) [RHEA:16109]
Step 4 of 4: fructose-bisphosphate aldolase (EC 4.1.2.13). Genes: PCAMFM013_S001g000763 (A0A0G4NUP0), PCAMFM013_S010g000399 (A0A0G4PCC4), PCAMFM013_S035g000026 (A0A0G4PTB6)
  beta-D-fructose 1,6-bisphosphate = D-glyceraldehyde 3-phosphate + dihydroxyacetone phosphate [RHEA:14729]

Sub-pathway: D-glyceraldehyde 3-phosphate from glycerone phosphate
Step 1 of 1: triose-phosphate isomerase (EC 5.3.1.1). Genes: PCAMFM013_S002g000274 (A0A0G4NWV5), PCAMFM013_S017g000140 (A0A0G4PIE2)
  D-glyceraldehyde 3-phosphate = dihydroxyacetone phosphate [RHEA:18585]

Sub-pathway: pyruvate from D-glyceraldehyde 3-phosphate
Step 1 of 5: glyceraldehyde-3-phosphate dehydrogenase (phosphorylating) (EC 1.2.1.12); glyceraldehyde-3-phosphate dehydrogenase (NAD(P)(+)) (phosphorylating) (EC 1.2.1.59). Genes: PCAMFM013_S025g000045 (A0A0G4PNH7)
  D-glyceraldehyde 3-phosphate + phosphate + NAD(+) = (2R)-3-phospho-glyceroyl phosphate + NADH + H(+) [RHEA:10300]
Step 3 of 5: phosphoglycerate mutase (2,3-diphosphoglycerate-dependent) (EC 5.4.2.11); phosphoglycerate mutase (2,3-diphosphoglycerate-independent) (EC 5.4.2.12). Genes: PCAMFM013_S001g000596 (A0A0G4NU74)
  (2R)-2-phosphoglycerate = (2R)-3-phosphoglycerate [RHEA:15901]
Step 4 of 5: phosphopyruvate hydratase (EC 4.2.1.11). Genes: PCAMFM013_S002g000408 (A0A0G4NWQ4), PCAMFM013_S021g000067 (A0A0G4PL44)
  (2R)-2-phosphoglycerate = phosphoenolpyruvate + H2O [RHEA:10164]
Step 5 of 5: pyruvate kinase (EC 2.7.1.40). Genes: PCAMFM013_S001g000016 (A0A0G4NSJ5)
  pyruvate + ATP = phosphoenolpyruvate + ADP + H(+) [RHEA:18157]

Not placed at a step:
Other members. Genes: PCAMFM013_S002g000059 (A0A0G4NW42), PCAMFM013_S006g000051 (A0A0G4P5B1), PCAMFM013_S017g000035 (A0A0G4PI39), PCAMFM013_S026g000158 (A0A0G4PPZ1)
